Organism: Zea mays Tzi8
Source: MaizeGDB_E2P2_Tzi8 E2P2 pathway table (computationally predicted pathway/genome database)

Reaction steps:
1. dTTP + α-D-glucopyranose 1-phosphate + H+ => dTDP-α-D-glucose + diphosphate (EC 2.7.7.24)
   no enzyme is linked to this step in the database
2. dTDP-α-D-glucose => H2O + dTDP-4-dehydro-6-deoxy-α-D-glucopyranose (EC 4.2.1.46)
   enzyme: dTDP-glucose 4,6-dehydratase, encoded by Zm00042ab273090
3. H+ + dTDP-4-dehydro-6-deoxy-α-D-glucopyranose + NADPH => dTDP-β-L-rhamnose + NADP+
   no enzyme is linked to this step in the database

Genes (1): Zm00042ab273090

The pathway described above is: dTDP-L-rhamnose biosynthesis II

Identifier: PWY-3221
Pathway class: dTDP-L-Rhamnose-Biosynthesis
Evidence in the reference record: computational, experimental
References: PMID 15020741, 11554483

Summary (from the reference record of this pathway):
General Information: L-Rhamnose is a component of the plant cell wall pectic polysaccharides rhamnogalacturonan I and rhamnogalacturonan II and is also present in diverse secondary metabolites incliding anthocyanins, flavonoids and triterpenoids. Rhamnosyl transferases have been shown to utilize UDP-β-L-rhamnose as the donor substrate [PMID 1939145, 15020741], although in mung bean (Vigna radiata), both dTDP-β-L-Rhamnose and UDP-β-L-rhamnose were reported to act as sugar donors for the rhamnosylation of flavonoids [PMID 13864832]. In general UDP-D-glucose is used in plants rather than dTDP-D-glucose as a precursor in the de novo synthesis of L-rhamnose. Pathway Characteristics: Compared to the bacterial biosynthesis pathway of dTDP-L-rhamnose from dTDP-D-glucose which involves three enzymes (dehydratase, epimerase and reductase, see dTDP-L-rhamnose biosynthesis I in MetaCyc), its plant homologue only has two steps, the latter two enzymatic activities (epimerase and reductase) being performed by one unique enzyme, NRS/ER [PMID 15020741]. To date the existence of a dTDP-D-glucose-4,6-dehydratase has not been experimentally proven in plants.
